# Biosynthesis of siderophore group nonribosomal peptides - Staphylococcus roterodami
KEGG pathway srot01053
Organism: Staphylococcus roterodami (Prokaryotes > Bacteria > Bacilli > Staphylococcus)
Derived from the reference map by orthology, which does not show that the pathway is active here.
Class: Metabolism > Metabolism of terpenoids and polyketides

## Reactions
* Chorismate <=> Isochorismate (R01717, EC 5.4.4.2). Catalysed by menaquinone-specific isochorismate synthase: ML435_04730.
* 2,3-Dihydroxybenzoate => Enterochelin. 6 ATP + 3 2,3-Dihydroxybenzoate + 3 L-Serine <=> Enterochelin + 6 AMP + 6 Diphosphate (R07644, EC 6.3.2.14). Catalysed by 2,3-dihydroxybenzoate---[aryl-carrier protein] ligase: ML435_04175.

## Other genes on the map
* ML435_04160: Gfo/Idh/MocA family oxidoreductase [K12241]
